Organism: Rattus norvegicus (translated from human by orthology)

Regulation collected from pathway and interaction resources:
1. Binding partners, no direction known: A6JK76 [HuRI, IntAct; PMID 25416956, 32296183]; D3ZNY7 [HuRI, IntAct; PMID 25416956, 32296183]; Krtap10-1 [HuRI, IntAct; PMID 25416956, 32296183]; Krtap10-10l2 [HuRI, IntAct; PMID 25416956, 32296183]; Krtap10-1l1 [HuRI, IntAct; PMID 25416956, 32296183]; Krtap10-8l1 [HuRI, IntAct; PMID 25416956, 32296183]; Krtap10-9 [HuRI, IntAct; PMID 25416956, 32296183]; Trim41 [HPRD, HuRI, IntAct, SPIKE; PMID 16189514, 31515488, 32296183]; Zfp202 [HPRD, SPIKE; PMID 16189514]

Target: Zfp473
Identifier: F1LTH0